One subsystem of EMBL GEMs Massiliomicrobiota timonensis SN16, a genome-scale metabolic model of Massiliomicrobiota timonensis SN16: 5 reactions and 2 genes.
The model file names no subsystems; reactions are grouped by the subsystem or pathway that their identifiers have in BiGG, VMH, KEGG or MetaCyc, so a group may be only a fragment of its pathway.

- Acetate + ATP <=> Acetyl phosphate + ADP in the cytosol. Acetate kinase (EC 2.7.2.15), encoded by WP_072471022.1.
- Acetyl-CoA + Phosphate <=> Acetyl phosphate + Coenzyme A in the cytosol. Phosphotransacetylase (EC 2.3.1.8), encoded by WP_072472123.1.
- Acetol + H+ + Nicotinamide adenine dinucleotide phosphate - reduced => (S)-Propane-1,2-diol + Nicotinamide adenine dinucleotide phosphate in the cytosol. Aldose reductase (acetol), no gene assigned.
- L-Lactate <=> D-Lactate in the cytosol. Lactate racemase (EC 5.1.2.1), no gene assigned.
- H+ [cytosol] + 2 Sodium [cytosol] + Oxaloacetate [cytosol] => CO2 [cytosol] + Pyruvate [cytosol] + 2 Sodium [periplasm]. Oxaloacetate decarboxylase sodium pump, no gene assigned.

Subsystem: Pyruvate metabolism